Urate degradation in Vreelandella aquamarina

Class: Purine metabolism. Proteins placed by automatic annotation (unreviewed entries).

Sub-pathway: (S)-allantoin from urate
Step 3 of 3: 2-oxo-4-hydroxy-4-carboxy-5-ureidoimidazoline decarboxylase (EC 4.1.1.97). Genes: HMEPL2_15670 (A0A1N6JRC2)
  5-hydroxy-2-oxo-4-ureido-2,5-dihydro-1H-imidazole-5-carboxylate + H(+) = (S)-allantoin + CO2 [RHEA:26301]
